(S)-3-hydroxy-3-methylglutaryl-CoA degradation in Denitratisoma oestradiolicum

Class: Metabolic intermediate metabolism. Proteins placed by automatic annotation (unreviewed entries).

Sub-pathway: acetoacetate from (S)-3-hydroxy-3-methylglutaryl-CoA
Step 1 of 1: hydroxymethylglutaryl-CoA lyase (EC 4.1.3.4). Genes: mvaB (DENOEST_1600, A0A6S6XVC0)
  (3S)-3-hydroxy-3-methylglutaryl-CoA = acetoacetate + acetyl-CoA [RHEA:24404]
